Disease: OTOFACIAL NEURODEVELOPMENTAL SYNDROME
Species: Mus musculus
Database: Rat Genome Database disease ontology annotations
Description: This disease is an autosomal recessive disorder characterized by global developmental delay, behavioral abnormalities, and variable facial asymmetry with outer and inner ear malformations and hearing impairment.
Identifier: DOID:9009059
Synonyms: OFNS
Parent terms: is a auditory system disease; is a Neurodevelopmental Disorders; is a Craniofacial Abnormalities
Evidence codes: ISO sequence orthology

Genes annotated directly (1):
- Zscan10 (zinc finger and SCAN domain containing 10): ISO from OMIM; ISO from ClinVar PMID:25741868
